One subsystem of AGORA2 Lactobacillus intestinalis ERR2221123, a genome-scale metabolic model of Lactobacillus intestinalis ERR2221123, version 2.01: 64 reactions and 22 genes.
Reactions are grouped by the subsystem they have in other AGORA2 strains.

1. CDP-glycerol polyglycerophosphate glycerophosphotransferase
   N-Acetyl-beta-D-mannosaminyl-1,4-N-acetyl-D- glucosaminyldiphosphoundecaprenol + 45 CDPglycerol <-> 45 CMP + 45 H+ + Prenol-45n teichoic acid  (cytoplasm)
   Genes: ERR2221123.contigs.RAST.CDS.1258 and unknown gene
   MetaNetX MNXR28650

2. D-alanine-polyphosphoribitol ligase
   45 D-alanine + 45 ATP + Prenol-45n teichoic acid -> 45 AMP + 45 H2O + 45 Diphosphate + Prenol-45n teichoic acid-alanine substituted  (cytoplasm)
   Genes: ERR2221123.contigs.RAST.CDS.920 and ERR2221123.contigs.RAST.CDS.921 and ERR2221123.contigs.RAST.CDS.922 and ERR2221123.contigs.RAST.CDS.919
   MetaNetX MNXR28649

3. Teichoic acid D-alanine substituted export
   Peptidoglycan polymer (n-1 subunits) + Prenol-45n teichoic acid-alanine substituted <-> glycerol teichoic acid (n=45), linked, D-ala substituted + Undecaprenyl phosphate  (cytoplasm)
   MetaNetX MNXR28654

4. UDP-N-acetylglucosamine:undecaprenylphosphate N-acetylglucosamine -1-phosphate transferase, EC 2.7.8.33
   UDP-N-acetyl-alpha-D-glucosamine(2-) + Undecaprenyl phosphate -> UMP + Undecaprenyl diphospho N-acetyl-glucosamine  (cytoplasm)
   Genes: ERR2221123.contigs.RAST.CDS.1161
   MetaNetX MNXR81467

5. Minor teichoic acid synthesis (n=30)
   H2O + 30 UDP-N-acetyl-D-galactosamine(2-) + 30 UDPglucose <-> minor teichoic acid (acetylgalactosamine glucose phosphate, n=30) + 30 UDP + 30 UMP  (cytoplasm)
   MetaNetX MNXR84311

6. phospho-N-acetylmuramoyl-pentapeptide-transferase (gamma-glutamate), EC 2.7.8.13
   UDP-N-acetylmuramoyl-L-alanyl-gamma-D-glutamyl-L-lysyl-D-alanyl-D-alanine + Undecaprenyl phosphate -> Undecaprenyl-diphospho-N-acetylmuramoyl-L-alanyl-gamma-D-glutamyl-L-lysyl-D-alanyl-D-alanine + UMP  (cytoplasm)
   Genes: ERR2221123.contigs.RAST.CDS.1911
   MetaNetX MNXR55822

7. UDP-N-acetylglucosamine-N-acetylmuramyl-(pentapeptide)pyrophosphoryl-undecaprenol N-acetylglucosamine transferase, EC 2.4.1.227
   Undecaprenyl-diphospho-N-acetylmuramoyl-L-alanyl-gamma-D-glutamyl-L-lysyl-D-alanyl-D-alanine + UDP-N-acetyl-alpha-D-glucosamine(2-) -> H+ + Undecaprenyl-diphospho-N-acetylmuramoyl-(N-acetylglucosamine)-L-alanyl-gamma-D-glutamyl-L-lysyl-D-alanyl-D-alanine + UDP  (cytoplasm)
   Genes: ERR2221123.contigs.RAST.CDS.1909
   MetaNetX MNXR55984

8. glutamine synthetase (uaaGgla), EC 6.3.1.2
   ATP + Ammonium + Undecaprenyl-diphospho-N-acetylmuramoyl-(N-acetylglucosamine)-L-alanyl-gamma-D-glutamyl-L-lysyl-D-alanyl-D-alanine -> ADP + H+ + phosphate + Undecaprenyl-diphospho-N-acetylmuramoyl-(N-acetylglucosamine)-L-alanyl-D-isoglutaminyl-L-lysyl-D-alanyl-D-alanine  (cytoplasm)
   Genes: ERR2221123.contigs.RAST.CDS.593
   MetaNetX MNXR83020

9. phospho-N-acetylmuramoyl-pentapeptide-transferase (meso-2,6-diaminopimelate), EC 2.7.8.13
   Undecaprenyl phosphate + UDP-N-acetylmuramoyl-L-alanyl-D-glutamyl-meso-2,6-diaminopimeloyl-D-alanyl-D-alanine -> Undecaprenyl-diphospho-N-acetylmuramoyl-L-alanyl-D-glutamyl-meso-2,6-diaminopimeloyl-D-alanyl-D-alanine + UMP  (cytoplasm)
   Genes: ERR2221123.contigs.RAST.CDS.1911
   MetaNetX MNXR4101

10. UDP-N-acetylglucosamine-N-acetylmuramyl-(pentapeptide)pyrophosphoryl-undecaprenol N-acetylglucosamine transferase, EC 2.4.1.227
   UDP-N-acetyl-alpha-D-glucosamine(2-) + Undecaprenyl-diphospho-N-acetylmuramoyl-L-alanyl-D-glutamyl-meso-2,6-diaminopimeloyl-D-alanyl-D-alanine -> H+ + Undecaprenyl-diphospho-N-acetylmuramoyl-(N-acetylglucosamine)-L-ala-D-glu-meso-2,6-diaminopimeloyl-D-ala-D-ala + UDP  (cytoplasm)
   Genes: ERR2221123.contigs.RAST.CDS.1909
   MetaNetX MNXR55985

11. glutamine synthetase (uaagmda), EC 6.3.1.2
   ATP + Ammonium + Undecaprenyl-diphospho-N-acetylmuramoyl-(N-acetylglucosamine)-L-ala-D-glu-meso-2,6-diaminopimeloyl-D-ala-D-ala -> ADP + H+ + phosphate + Undecaprenyl-diphospho-N-acetylmuramoyl-(N-acetylglucosamine)-L-alanyl-D-glutaminyl-meso-2,6-diaminopimeloyl-D-alanyl-D-alanine  (cytoplasm)
   Genes: ERR2221123.contigs.RAST.CDS.593
   MetaNetX MNXR83021

12. Peptidoglycan subunit synthesis
   Peptidoglycan polymer (n-1 subunits) + H+ + Undecaprenyl-diphospho-N-acetylmuramoyl-(N-acetylglucosamine)-L-ala-D-glu-meso-2,6-diaminopimeloyl-D-ala-D-ala -> Peptidoglycan polymer (n subunits) + CO2 + Undecaprenyl diphosphate  (cytoplasm)
   Genes: ERR2221123.contigs.RAST.CDS.793 or ERR2221123.contigs.RAST.CDS.656 or ERR2221123.contigs.RAST.CDS.1759
   MetaNetX MNXR67415

13. undecaprenyl-diphosphatase, EC 3.6.1.27
   H2O + Undecaprenyl diphosphate -> H+ + phosphate + Undecaprenyl phosphate  (cytoplasm)
   Genes: ERR2221123.contigs.RAST.CDS.1194
   MetaNetX MNXR55989

14. Teichoic acid glucose substituted export
   Peptidoglycan polymer (n-1 subunits) + Prenol-45n teichoic acid-glucose substituted <-> glycerol teichoic acid (n=45), linked, glucose substituted + Undecaprenyl phosphate  (cytoplasm)
   MetaNetX MNXR28653

15. Teichoic acid unsubstituted export
   Peptidoglycan polymer (n-1 subunits) + Prenol-45n teichoic acid <-> glycerol teichoic acid (n=45), linked, unsubstituted + Undecaprenyl phosphate  (cytoplasm)
   MetaNetX MNXR28652

16. Polyglycerol-phosphate alpha-glucosyltransferase
   Prenol-45n teichoic acid + 45 UDPglucose <-> 45 H+ + Prenol-45n teichoic acid-glucose substituted + 45 UDP  (cytoplasm)
   Genes: ERR2221123.contigs.RAST.CDS.1262
   MetaNetX MNXR80491

17. glucosamine-1-phosphate N-acetyltransferase, EC 2.3.1.157
   Acetyl-CoA + D-Glucosamine 1-phosphate -> N-Acetyl-D-glucosamine 1-phosphate + CoA + H+  (cytoplasm)
   Genes: ERR2221123.contigs.RAST.CDS.52 and ERR2221123.contigs.RAST.CDS.52
   MetaNetX MNXR2417

18. glutamine synthetase (uaaAgld), EC 6.3.1.2
   ATP + Ammonium + Undecaprenyl-diphospho-N-acetylmuramoyl-(N-acetylglucosamine)-L-alanyl-D-glutamyl-L-lysyl-D-alanyl-D-alanine -> ADP + H+ + phosphate + Undecaprenyl-diphospho-N-acetylmuramoyl-(N-acetylglucosamine)-L-alanyl-D-glutaminyl-L-lysyl-D-alanyl-D-alanine  (cytoplasm)
   Genes: ERR2221123.contigs.RAST.CDS.593
   MetaNetX MNXR83019

19. Hexadecanoyl(palmitoyl)-glycerol-3-phosphate O-acyltransferase
   Glycerol 3-phosphate + fa6coa,Iso-C16:0 CoA Isohexadecanoyl-CoA <-> 1-hexadecanoyl-sn-glycerol 3-phosphate + CoA  (cytoplasm)
   Genes: ERR2221123.contigs.RAST.CDS.498 and ERR2221123.contigs.RAST.CDS.1786
   MetaNetX MNXR80496

20. phosphoglucosamine mutase, EC 5.4.2.10
   D-Glucosamine 1-phosphate <-> D-Glucosamine 6-phosphate  (cytoplasm)
   Genes: ERR2221123.contigs.RAST.CDS.561
   MetaNetX MNXR4183

21. Stearoyl-glycerol-3-phosphate O-acyltransferase
   Glycerol 3-phosphate + Stearoyl-CoA (n-C18:0CoA) -> 1-octadecanoyl-sn-glycerol 3-phosphate + CoA  (cytoplasm)
   Genes: ERR2221123.contigs.RAST.CDS.1786 and ERR2221123.contigs.RAST.CDS.498
   MetaNetX MNXR92341

22. Tetradecanoyl-CoA(myristoyl)-glycerol-3-phosphate O-acyltransferase
   Glycerol 3-phosphate + Tetradecanoyl-CoA (n-C14:0CoA) <-> 1-tetradecanoyl-sn-glycerol 3-phosphate + CoA  (cytoplasm)
   Genes: ERR2221123.contigs.RAST.CDS.1786 and ERR2221123.contigs.RAST.CDS.498
   MetaNetX MNXR28660

23. myristoyl-lipoteichoic acid synthesis (n=24), linked, unsubstituted, EC 2.7.8.12
   24 CDPglycerol + Diglucosyl-1,2 dimyristoylglycerol <-> 24 CMP + 24 H+ + Myristoyllipoteichoic acid (n=24), linked, unsubstituted  (cytoplasm)
   Genes: ERR2221123.contigs.RAST.CDS.1258
   MetaNetX MNXR28747

24. Myristoyl-lipoteichoic acid synthesis n=24 linked glucose substituted
   Myristoyllipoteichoic acid (n=24), linked, unsubstituted + 24 UDPglucose <-> 24 H+ + Myristoyllipoteichoic acid (n=24), linked, glucose substituted + 24 UDP  (cytoplasm)
   Genes: ERR2221123.contigs.RAST.CDS.1262
   MetaNetX MNXR80535

25. Myristoyl-lipoteichoic acid synthesis n=24 unlinked D-alanine substituted
   24 D-alanine + 24 ATP + Myristoyllipoteichoic acid (n=24), linked, unsubstituted -> 24 AMP + 24 H2O + Myristoyllipoteichoic acid (n=24), linked, D-alanine substituted + 24 Diphosphate  (cytoplasm)
   Genes: ERR2221123.contigs.RAST.CDS.922
   MetaNetX MNXR94336

26. myristoyl-lipoteichoic acid synthesis (n=24), linked, N-acetylglucosamine substituted, EC 2.7.8.-
   Myristoyllipoteichoic acid (n=24), linked, unsubstituted + 24 UDP-N-acetyl-alpha-D-glucosamine(2-) <-> 24 H+ + Myristoyllipoteichoic acid (n=24), linked, N-acetyl-D-glucosamine + 24 UDP  (cytoplasm)
   Genes: ERR2221123.contigs.RAST.CDS.1161
   MetaNetX MNXR67455

27. palmitoyl-lipoteichoic acid synthesis (n=24), linked, unsubstituted, EC 2.7.8.12
   24 CDPglycerol + Diglucosyl-1,2 dipalmitoylglycerol <-> 24 CMP + 24 H+ + Palmitoyllipoteichoic acid (n=24), linked, unsubstituted  (cytoplasm)
   Genes: ERR2221123.contigs.RAST.CDS.1258
   MetaNetX MNXR28746

28. Palmitoyl-lipoteichoic acid synthesis n=24 linked glucose substituted
   Palmitoyllipoteichoic acid (n=24), linked, unsubstituted + 24 UDPglucose <-> 24 H+ + Palmitoyllipoteichoic acid (n=24), linked, glucose substituted + 24 UDP  (cytoplasm)
   Genes: ERR2221123.contigs.RAST.CDS.1262
   MetaNetX MNXR80534

29. Palmitoyl-lipoteichoic acid synthesis n=24 unlinked D-alanine substituted
   24 D-alanine + 24 ATP + Palmitoyllipoteichoic acid (n=24), linked, unsubstituted -> 24 AMP + 24 H2O + Palmitoyllipoteichoic acid (n=24), linked, D-alanine substituted + 24 Diphosphate  (cytoplasm)
   Genes: ERR2221123.contigs.RAST.CDS.922
   MetaNetX MNXR28773

30. palmitoyl-lipoteichoic acid synthesis (n=24), linked, N-acetylglucosamine substituted, EC 2.7.8.-
   Palmitoyllipoteichoic acid (n=24), linked, unsubstituted + 24 UDP-N-acetyl-alpha-D-glucosamine(2-) <-> 24 H+ + Palmitoyllipoteichoic acid (n=24), linked, N-acetyl-D-glucosamine + 24 UDP  (cytoplasm)
   Genes: ERR2221123.contigs.RAST.CDS.1161
   MetaNetX MNXR67454

31. stearoyl-lipoteichoic acid synthesis (n=24), linked, unsubstituted, EC 2.7.8.12
   24 CDPglycerol + Diglucosyl-1,2 distearoylglycerol <-> 24 CMP + 24 H+ + Stearoyllipoteichoic acid (n=24), linked, unsubstituted  (cytoplasm)
   Genes: ERR2221123.contigs.RAST.CDS.1258
   MetaNetX MNXR28748

32. Stearoyl-lipoteichoic acsd synthesis n=24 linked glucose substituted
   Stearoyllipoteichoic acid (n=24), linked, unsubstituted + 24 UDPglucose <-> 24 H+ + Stearoyllipoteichoic acid (n=24), linked, glucose substituted + 24 UDP  (cytoplasm)
   Genes: ERR2221123.contigs.RAST.CDS.1262
   MetaNetX MNXR80536

33. Stearoyl-lipoteichoic acid synthesis n=24 unlinked D-alanine substituted
   24 D-alanine + 24 ATP + Stearoyllipoteichoic acid (n=24), linked, unsubstituted -> 24 AMP + 24 H2O + 24 Diphosphate + Stearoyllipoteichoic acid (n=24), linked, D-alanine substituted  (cytoplasm)
   Genes: ERR2221123.contigs.RAST.CDS.922
   MetaNetX MNXR28775

34. stearoyl-lipoteichoic acid synthesis (n=24), linked, N-acetylglucosamine substituted, EC 2.7.8.-
   Stearoyllipoteichoic acid (n=24), linked, unsubstituted + 24 UDP-N-acetyl-alpha-D-glucosamine(2-) <-> 24 H+ + Stearoyllipoteichoic acid (n=24), linked, N-acetyl-D-glucosamine + 24 UDP  (cytoplasm)
   Genes: ERR2221123.contigs.RAST.CDS.1161
   MetaNetX MNXR67456

35. anteisopentadecanoyl-lipoteichoic acid synthesis (n=24), linked, unsubstituted, EC 2.7.8.12
   24 CDPglycerol + Diglucosyl-1,2 dianteisopentadecanoylglycerol <-> Anteisopentadecanoyllipoteichoic acid (n=24), linked, unsubstituted + 24 CMP + 24 H+  (cytoplasm)
   Genes: ERR2221123.contigs.RAST.CDS.1258
   MetaNetX MNXR28753

36. Anteisopentadecanoyl-lipoteichoic acid synthesis n=24 linked glucose substituted
   Anteisopentadecanoyllipoteichoic acid (n=24), linked, unsubstituted + 24 UDPglucose <-> Anteisopentadecanoyllipoteichoic acid (n=24), linked, glucose substituted + 24 H+ + 24 UDP  (cytoplasm)
   Genes: ERR2221123.contigs.RAST.CDS.1262
   MetaNetX MNXR80541

37. Anteisopentadecanoyl-lipoteichoic acid synthesis n=24 unlinked D-alanine substituted
   Anteisopentadecanoyllipoteichoic acid (n=24), linked, unsubstituted + 24 D-alanine + 24 ATP -> Anteisopentadecanoyllipoteichoic acid (n=24), linked, D-alanine substituted + 24 AMP + 24 H2O + 24 Diphosphate  (cytoplasm)
   Genes: ERR2221123.contigs.RAST.CDS.922
   MetaNetX MNXR80543

38. anteisopentadecanoyl-lipoteichoic acid synthesis (n=24), linked, N-acetylglucosamine substituted, EC 2.7.8.-
   Anteisopentadecanoyllipoteichoic acid (n=24), linked, unsubstituted + 24 UDP-N-acetyl-alpha-D-glucosamine(2-) <-> Anteisopentadecanoyllipoteichoic acid (n=24), linked, N-acetyl-D-glucosamine + 24 H+ + 24 UDP  (cytoplasm)
   Genes: ERR2221123.contigs.RAST.CDS.1161
   MetaNetX MNXR67461

39. anteisoheptadecanoyl-lipoteichoic acid synthesis (n=24), linked, unsubstituted, EC 2.7.8.12
   24 CDPglycerol + Diglucosyl-1,2 dianteisoheptadecanoylglycerol <-> Anteisoheptadecanoyllipoteichoic acid (n=24), linked, unsubstituted + 24 CMP + 24 H+  (cytoplasm)
   Genes: ERR2221123.contigs.RAST.CDS.1258
   MetaNetX MNXR28750

40. Anteisoheptadecanoyl-lipoteichoic acid synthesis n=24 linked glucose substituted
   Anteisoheptadecanoyllipoteichoic acid (n=24), linked, unsubstituted + 24 UDPglucose <-> Anteisoheptadecanoyllipoteichoic acid (n=24), linked, glucose substituted + 24 H+ + 24 UDP  (cytoplasm)
   Genes: ERR2221123.contigs.RAST.CDS.1262
   MetaNetX MNXR80538

41. Anteisoheptadecanoyl-lipoteichoic acid synthesis n=24 unlinked D-alanine substituted
   Anteisoheptadecanoyllipoteichoic acid (n=24), linked, unsubstituted + 24 D-alanine + 24 ATP -> Anteisoheptadecanoyllipoteichoic acid (n=24), linked, D-alanine substituted + 24 AMP + 24 H2O + 24 Diphosphate  (cytoplasm)
   Genes: ERR2221123.contigs.RAST.CDS.922
   MetaNetX MNXR28777

42. anteisoheptadecanoyl-lipoteichoic acid synthesis (n=24), linked, N-acetylglucosamine substituted, EC 2.7.8.-
   Anteisoheptadecanoyllipoteichoic acid (n=24), linked, unsubstituted + 24 UDP-N-acetyl-alpha-D-glucosamine(2-) <-> Anteisoheptadecanoyllipoteichoic acid (n=24), linked, N-acetyl-D-glucosamine + 24 H+ + 24 UDP  (cytoplasm)
   Genes: ERR2221123.contigs.RAST.CDS.1161
   MetaNetX MNXR67458

43. isotetradecanoyl-lipoteichoic acid synthesis (n=24), linked, unsubstituted, EC 2.7.8.12
   24 CDPglycerol + Diglucosyl-1,2 diisotetradecanoylglycerol <-> 24 CMP + 24 H+ + Isotetradecanoyllipoteichoic acid (n=24), linked, unsubstituted  (cytoplasm)
   Genes: ERR2221123.contigs.RAST.CDS.1258
   MetaNetX MNXR28751

44. Isotetradecanoyl-lipoteichoic acid synthesis n=24 linked glucose substituted
   Isotetradecanoyllipoteichoic acid (n=24), linked, unsubstituted + 24 UDPglucose <-> 24 H+ + Isotetradecanoyllipoteichoic acid (n=24), linked, glucose substituted + 24 UDP  (cytoplasm)
   Genes: ERR2221123.contigs.RAST.CDS.1262
   MetaNetX MNXR80539

45. Isotetradecanoyl-lipoteichoic acid synthesis n=24 unlinked D-alanine substituted
   24 D-alanine + 24 ATP + Isotetradecanoyllipoteichoic acid (n=24), linked, unsubstituted -> 24 AMP + 24 H2O + Isotetradecanoyllipoteichoic acid (n=24), linked, D-alanine substituted + 24 Diphosphate  (cytoplasm)
   Genes: ERR2221123.contigs.RAST.CDS.922
   MetaNetX MNXR28778

46. isotetradecanoyl-lipoteichoic acid synthesis (n=24), linked, N-acetylglucosamine substituted, EC 2.7.8.-
   Isotetradecanoyllipoteichoic acid (n=24), linked, unsubstituted + 24 UDP-N-acetyl-alpha-D-glucosamine(2-) <-> 24 H+ + Isotetradecanoyllipoteichoic acid (n=24), linked, N-acetyl-D-glucosamine + 24 UDP  (cytoplasm)
   Genes: ERR2221123.contigs.RAST.CDS.1161
   MetaNetX MNXR67459

47. isopentadecanoyl-lipoteichoic acid synthesis (n=24), linked, unsubstituted, EC 2.7.8.12
   24 CDPglycerol + Diglucosyl-1,2 diisopentadecanoylglycerol <-> 24 CMP + 24 H+ + Isopentadecanoyllipoteichoic acid (n=24), linked, unsubstituted  (cytoplasm)
   Genes: ERR2221123.contigs.RAST.CDS.1258
   MetaNetX MNXR28752

48. Isopentadecanoyl-lipoteichoic acid synthesis n=24 linked glucose substituted
   Isopentadecanoyllipoteichoic acid (n=24), linked, unsubstituted + 24 UDPglucose <-> 24 H+ + Isopentadecanoyllipoteichoic acid (n=24), linked, glucose substituted + 24 UDP  (cytoplasm)
   Genes: ERR2221123.contigs.RAST.CDS.1262
   MetaNetX MNXR80540

49. Isopentadecanoyl-lipoteichoic acid synthesis n=24 unlinked D-alanine substituted
   24 D-alanine + 24 ATP + Isopentadecanoyllipoteichoic acid (n=24), linked, unsubstituted -> 24 AMP + 24 H2O + Isopentadecanoyllipoteichoic acid (n=24), linked, D-alanine substituted + 24 Diphosphate  (cytoplasm)
   Genes: ERR2221123.contigs.RAST.CDS.922
   MetaNetX MNXR28779

50. isopentadecanoyl-lipoteichoic acid synthesis (n=24), linked, N-acetylglucosamine substituted, EC 2.7.8.-
   Isopentadecanoyllipoteichoic acid (n=24), linked, unsubstituted + 24 UDP-N-acetyl-alpha-D-glucosamine(2-) <-> 24 H+ + Isopentadecanoyllipoteichoic acid (n=24), linked, N-acetyl-D-glucosamine + 24 UDP  (cytoplasm)
   Genes: ERR2221123.contigs.RAST.CDS.1161
   MetaNetX MNXR67460

51. isohexadecanoyl-lipoteichoic acid synthesis (n=24), linked, unsubstituted, EC 2.7.8.12
   24 CDPglycerol + Diglucosyl-1,2 diisohexadecanoylglycerol <-> 24 CMP + 24 H+ + Isohexadecanoyllipoteichoic acid (n=24), linked, unsubstituted  (cytoplasm)
   Genes: ERR2221123.contigs.RAST.CDS.1258
   MetaNetX MNXR28754

52. Isohexadecanoyl-lipoteichoic acid synthesis n=24 linked glucose substituted
   Isohexadecanoyllipoteichoic acid (n=24), linked, unsubstituted + 24 UDPglucose <-> 24 H+ + Isohexadecanoyllipoteichoic acid (n=24), linked, glucose substituted + 24 UDP  (cytoplasm)
   Genes: ERR2221123.contigs.RAST.CDS.1262
   MetaNetX MNXR80542

53. Isohexadecanoyl-lipoteichoic acid synthesis n=24 unlinked D-alanine substituted
   24 D-alanine + 24 ATP + Isohexadecanoyllipoteichoic acid (n=24), linked, unsubstituted -> 24 AMP + 24 H2O + Isohexadecanoyllipoteichoic acid (n=24), linked, D-alanine substituted + 24 Diphosphate  (cytoplasm)
   Genes: ERR2221123.contigs.RAST.CDS.922
   MetaNetX MNXR28781

54. isohexadecanoyl-lipoteichoic acid synthesis (n=24), linked, N-acetylglucosamine substituted, EC 2.7.8.-
   Isohexadecanoyllipoteichoic acid (n=24), linked, unsubstituted + 24 UDP-N-acetyl-alpha-D-glucosamine(2-) <-> 24 H+ + Isohexadecanoyllipoteichoic acid (n=24), linked, N-acetyl-D-glucosamine + 24 UDP  (cytoplasm)
   Genes: ERR2221123.contigs.RAST.CDS.1161
   MetaNetX MNXR67462

55. isoheptadecanoyl-lipoteichoic acid synthesis (n=24), linked, unsubstituted, EC 2.7.8.12
   24 CDPglycerol + Diglucosyl-1,2 diisoheptadecanoylglycerol <-> 24 CMP + 24 H+ + Isoheptadecanoyllipoteichoic acid (n=24), linked, unsubstituted  (cytoplasm)
   Genes: ERR2221123.contigs.RAST.CDS.1258
   MetaNetX MNXR28749

56. Isoheptadecanoyl-lipoteichoic acid synthesis n=24 linked glucose substituted
   Isoheptadecanoyllipoteichoic acid (n=24), linked, unsubstituted + 24 UDPglucose <-> 24 H+ + Isoheptadecanoyllipoteichoic acid (n=24), linked, glucose substituted + 24 UDP  (cytoplasm)
   Genes: ERR2221123.contigs.RAST.CDS.1262
   MetaNetX MNXR80537

57. Isoheptadecanoyl-lipoteichoic acid synthesis n=24 unlinked D-alanine substituted
   24 D-alanine + 24 ATP + Isoheptadecanoyllipoteichoic acid (n=24), linked, unsubstituted -> 24 AMP + 24 H2O + Isoheptadecanoyllipoteichoic acid (n=24), linked, D-alanine substituted + 24 Diphosphate  (cytoplasm)
   Genes: ERR2221123.contigs.RAST.CDS.922
   MetaNetX MNXR28776

58. isoheptadecanoyl-lipoteichoic acid synthesis (n=24), linked, N-acetylglucosamine substituted, EC 2.7.8.-
   Isoheptadecanoyllipoteichoic acid (n=24), linked, unsubstituted + 24 UDP-N-acetyl-alpha-D-glucosamine(2-) <-> 24 H+ + Isoheptadecanoyllipoteichoic acid (n=24), linked, N-acetyl-D-glucosamine + 24 UDP  (cytoplasm)
   Genes: ERR2221123.contigs.RAST.CDS.1161
   MetaNetX MNXR67457

59. UDP-N-acetylenolpyruvoylglucosamine reductase, EC 1.1.1.158
   H+ + NADPH + UDP-N-acetyl-3-O-(1-carboxyvinyl)-D-glucosamine -> NADP+ + UDP-N-acetylmuramate  (cytoplasm)
   Genes: ERR2221123.contigs.RAST.CDS.568
   MetaNetX MNXR55988

60. UDP-N-acetylmuramoyl-L-alanine synthetase, EC 6.3.2.8
   L-alanine + ATP + UDP-N-acetylmuramate -> ADP + H+ + phosphate + UDP-N-acetylmuramoyl-L-alanine  (cytoplasm)
   Genes: ERR2221123.contigs.RAST.CDS.641
   MetaNetX MNXR55986

61. UDP-N-acetylmuramoyl-L-alanyl-D-glutamate synthetase, EC 6.3.2.9
   ATP + D-Glutamate + UDP-N-acetylmuramoyl-L-alanine -> ADP + H+ + phosphate + UDP-N-acetylmuramoyl-L-alanyl-D-glutamate  (cytoplasm)
   Genes: ERR2221123.contigs.RAST.CDS.1910
   MetaNetX MNXR5205

62. UDP-N-acetylmuramoyl-L-alanyl-D-glutamyl-meso-2,6-diaminopimelate synthetase, EC 6.3.2.13
   meso-2,6-Diaminoheptanedioate + ATP + UDP-N-acetylmuramoyl-L-alanyl-D-glutamate -> ADP + H+ + phosphate + UDP-N-acetylmuramoyl-L-alanyl-D-gamma-glutamyl-meso-2,6-diaminopimelate  (cytoplasm)
   MetaNetX MNXR5186

63. UDP-N-acetylmuramoyl-L-alanyl-D-glutamyl-meso-2,6-diaminopimeloyl-D-alanyl-D-alanine synthetase, EC 6.3.2.15
   D-Alanyl-D-alanine + ATP + UDP-N-acetylmuramoyl-L-alanyl-D-gamma-glutamyl-meso-2,6-diaminopimelate -> ADP + H+ + phosphate + UDP-N-acetylmuramoyl-L-alanyl-D-glutamyl-meso-2,6-diaminopimeloyl-D-alanyl-D-alanine  (cytoplasm)
   MetaNetX MNXR5251

64. Undecaprenyl diphosphate synthase, EC 2.5.1.31
   Farnesyl diphosphate + 8 Isopentenyl diphosphate -> 8 Diphosphate + Undecaprenyl diphosphate  (cytoplasm)
   Genes: ERR2221123.contigs.RAST.CDS.1349
   MetaNetX MNXR55990

Genes: ERR2221123.contigs.RAST.CDS.1161, ERR2221123.contigs.RAST.CDS.920, ERR2221123.contigs.RAST.CDS.921, ERR2221123.contigs.RAST.CDS.922, ERR2221123.contigs.RAST.CDS.919, ERR2221123.contigs.RAST.CDS.1258, ERR2221123.contigs.RAST.CDS.52, ERR2221123.contigs.RAST.CDS.593, ERR2221123.contigs.RAST.CDS.498, ERR2221123.contigs.RAST.CDS.1786, ERR2221123.contigs.RAST.CDS.1911, ERR2221123.contigs.RAST.CDS.793, ERR2221123.contigs.RAST.CDS.656, ERR2221123.contigs.RAST.CDS.1759, ERR2221123.contigs.RAST.CDS.561, ERR2221123.contigs.RAST.CDS.1262, ERR2221123.contigs.RAST.CDS.1909, ERR2221123.contigs.RAST.CDS.1910, ERR2221123.contigs.RAST.CDS.641, ERR2221123.contigs.RAST.CDS.568, ERR2221123.contigs.RAST.CDS.1194, ERR2221123.contigs.RAST.CDS.1349

Subsystem: Cell wall biosynthesis